Organism: Streptomyces scabiei 87.22. Proteins placed by automatic annotation (unreviewed entries).

Sub-pathway: GMP from XMP (L-Gln route)
Step 1 of 1: GMP synthase (glutamine-hydrolyzing) (EC 6.3.5.2). Genes: guaA (SCAB_36051, C9YUW0)
  XMP + L-glutamine + ATP + H2O = GMP + L-glutamate + AMP + diphosphate + 2 H(+) [RHEA:11680]

Pathway: GMP biosynthesis (purine metabolism) in Streptomyces scabiei 87.22.
